Organism: Cohnella xylanilytica. Proteins placed by automatic annotation (unreviewed entries).

Sub-pathway: L-glutamate 5-semialdehyde from L-glutamate
Step 1 of 2: glutamate 5-kinase (EC 2.7.2.11). Genes: proB (H7B90_05250, A0A841TRM5)
  L-glutamate + ATP = L-glutamyl 5-phosphate + ADP [RHEA:14877]
Step 2 of 2: glutamate-5-semialdehyde dehydrogenase (EC 1.2.1.41). Genes: proA (H7B90_05255, A0A841TR85)
  L-glutamate 5-semialdehyde + phosphate + NADP(+) = L-glutamyl 5-phosphate + NADPH + H(+) [RHEA:19541]

Sub-pathway: L-glutamate 5-semialdehyde from L-ornithine
Step 1 of 1: ornithine aminotransferase (EC 2.6.1.13). Genes: rocD (H7B90_19040, A0A841U615)
  a 2-oxocarboxylate + L-ornithine = L-glutamate 5-semialdehyde + an L-alpha-amino acid [RHEA:13877]

Sub-pathway: L-proline from L-glutamate 5-semialdehyde
Step 1 of 1: pyrroline-5-carboxylate reductase (EC 1.5.1.2). Genes: proC (H7B90_05260, A0A841TR26), proC (H7B90_27770, A0A841UBA4)
  L-proline + NAD(+) = (S)-1-pyrroline-5-carboxylate + NADH + 2 H(+) [RHEA:14105]
  L-proline + NADP(+) = (S)-1-pyrroline-5-carboxylate + NADPH + 2 H(+) [RHEA:14109]

Pathway: L-proline biosynthesis (amino-acid biosynthesis) in Cohnella xylanilytica.
